(R)-mevalonate degradation in Aerococcus tenax

Class: Metabolic intermediate metabolism. Proteins placed by automatic annotation (unreviewed entries).

Sub-pathway: (S)-3-hydroxy-3-methylglutaryl-CoA from (R)-mevalonate
Step 1 of 1: hydroxymethylglutaryl-CoA reductase (EC 1.1.1.88). Genes: F6I34_00010 (A0A5N1BUE0)
  (R)-mevalonate + 2 NAD(+) + CoA = (3S)-3-hydroxy-3-methylglutaryl-CoA + 2 NADH + 2 H(+) [RHEA:14833]
